Organism: Pullulanibacillus camelliae. Proteins placed by automatic annotation (unreviewed entries).

Sub-pathway: L-glutamate 5-semialdehyde from L-glutamate
Step 1 of 2: glutamate 5-kinase (EC 2.7.2.11). Genes: proB (GCM10011391_18690, A0A8J2YGM2)
  L-glutamate + ATP = L-glutamyl 5-phosphate + ADP [RHEA:14877]
Step 2 of 2: glutamate-5-semialdehyde dehydrogenase (EC 1.2.1.41). Genes: proA (GCM10011391_18700, A0A8J2VWW1)
  L-glutamate 5-semialdehyde + phosphate + NADP(+) = L-glutamyl 5-phosphate + NADPH + H(+) [RHEA:19541]

Sub-pathway: L-glutamate 5-semialdehyde from L-ornithine
Step 1 of 1: ornithine aminotransferase (EC 2.6.1.13). Genes: rocD (GCM10011391_31270, A0A8J2YKX4)
  a 2-oxocarboxylate + L-ornithine = L-glutamate 5-semialdehyde + an L-alpha-amino acid [RHEA:13877]

Sub-pathway: L-proline from L-glutamate 5-semialdehyde
Step 1 of 1: pyrroline-5-carboxylate reductase (EC 1.5.1.2). Genes: proG (GCM10011391_16150, A0A8J2VRR0), proH (GCM10011391_23450, A0A8J2YHU6)
  L-proline + NAD(+) = (S)-1-pyrroline-5-carboxylate + NADH + 2 H(+) [RHEA:14105]
  L-proline + NADP(+) = (S)-1-pyrroline-5-carboxylate + NADPH + 2 H(+) [RHEA:14109]
Step 1 of 1: pyrroline-5-carboxylate reductase (EC 1.5.1.2). Genes: proC (GCM10011391_22760, A0A8J2YHN8), proC (GCM10011391_24390, A0A8J3DVI9)
  L-proline + NADP(+) = (S)-1-pyrroline-5-carboxylate + NADPH + 2 H(+) [RHEA:14109]
  L-proline + NAD(+) = (S)-1-pyrroline-5-carboxylate + NADH + 2 H(+) [RHEA:14105]

Pathway: L-proline biosynthesis (amino-acid biosynthesis) in Pullulanibacillus camelliae.
